One subsystem of EMBL GEMs Streptomyces niveus SCSIO 3406, a genome-scale metabolic model of Streptomyces niveus SCSIO 3406: 40 reactions and 44 genes.
The model file names no subsystems; reactions are grouped by the subsystem or pathway that their identifiers have in BiGG, VMH, KEGG or MetaCyc, so a group may be only a fragment of its pathway.

- N2-Acetyl-L-ornithine + H2O → Acetate + Ornithine in the cytosol. Acetylornithine deacetylase (EC 3.5.1.16), encoded by WP_078079883.1.
- Carbamoyl phosphate + Ornithine ⇌ L-Citrulline + H+ + Phosphate in the cytosol. Ornithine carbamoyltransferase (EC 2.1.3.3), encoded by WP_078074551.1.
- L-Aspartate + ATP + L-Citrulline → AMP + N(omega)-(L-Arginino)succinate + H+ + Diphosphate in the cytosol. Argininosuccinate synthase (EC 6.3.4.5), encoded by WP_078078260.1.
- N(omega)-(L-Arginino)succinate ⇌ L-Arginine + Fumarate in the cytosol. Argininosuccinate lyase (EC 4.3.2.1), encoded by WP_078078261.1.
- L-Arginine + Pyruvate ⇌ L-Alanine + 2-Oxoarginine in the cytosol. L Arginine pyruvate transaminase (EC 2.6.1.84), no gene assigned.
- H+ + 2-Oxoarginine → CO2 + 4-Guanidinobutanal in the cytosol. Oxoarginine decarboxylase (EC 4.1.1.75), encoded by WP_078077244.1.
- H2O + NAD+ + 4-Guanidinobutanal → 2 H+ + NADH + 4 Guanidinobutanoate in the cytosol. 4 Guanidinobutanoate (EC 1.2.1.54), no gene assigned.
- H2O + 4 Guanidinobutanoate → 4-Aminobutanoate + Urea in the cytosol. 4-Guanidinobutanoate amidinohydrolase (EC 3.5.3.7), encoded by WP_078077243.1.
- 4-Aminobutanoate + 2-Oxoglutarate → L-Glutamate + Succinic semialdehyde in the cytosol. 4-aminobutyrate transaminase (EC 2.6.1.19), encoded by WP_078073616.1 or WP_078074806.1 or WP_078075888.1.
- Acetyl-CoA + L-Glutamate → N-Acetyl-L-glutamate + CoA + H+ in the cytosol. N-acetylglutamate synthase (EC 2.3.1.1), encoded by WP_078075756.1 or WP_078078253.1 or WP_078079620.1.
- N-Acetyl-L-glutamate + ATP → N-Acetyl-L-glutamyl 5-phosphate + ADP in the cytosol. Acetylglutamate kinase (EC 2.7.2.8), encoded by WP_078078254.1.
- N-Acetyl-L-glutamate 5-semialdehyde + NADP+ + Phosphate ⇌ N-Acetyl-L-glutamyl 5-phosphate + H+ + NADPH in the cytosol. N-acetyl-g-glutamyl-phosphate reductase (EC 1.2.1.38), encoded by WP_078078252.1.
- N2-Acetyl-L-ornithine + 2-Oxoglutarate ⇌ N-Acetyl-L-glutamate 5-semialdehyde + L-Glutamate in the cytosol. Acetylornithine transaminase (EC 2.6.1.11), encoded by WP_078078255.1 or WP_078079341.1.
- N-Acetyl-L-glutamate 5-semialdehyde + H2O → Acetate + L-Glutamate 5-semialdehyde in the cytosol. N-acetylornithine deacetylase, encoded by WP_078079883.1.
- L-Glutamate 5-semialdehyde → 1-Pyrroline-5-carboxylate + H+ + H2O in the cytosol. L-glutamate 5-semialdehyde dehydratase (spontaneous), spontaneous (no gene).
- 1-Pyrroline-5-carboxylate + 2 H2O + NAD+ → L-Glutamate + H+ + NADH in the cytosol. 1-pyrroline-5-carboxylate dehydrogenase (EC 1.5.1.12), encoded by WP_078074915.1 or WP_078076173.1.
- ATP + L-Glutamate → ADP + L-Glutamate 5-phosphate in the cytosol. Glutamate 5-kinase (EC 2.7.2.11), encoded by WP_078077381.1.
- L-Glutamate 5-phosphate + H+ + NADPH → L-Glutamate 5-semialdehyde + NADP+ + Phosphate in the cytosol. Glutamate-5-semialdehyde dehydrogenase (EC 1.2.1.41), encoded by WP_078077383.1.
- L-Glutamate 5-phosphate + H+ + NADH → L-Glutamate 5-semialdehyde + NAD+ + Phosphate in the cytosol. Glutamate 5 semialdehyde dehydrogenase (EC 1.2.1.41), encoded by WP_078077383.1.
- L-Glutamate + 2-keto-4-methylthiobutyrate → 2-Oxoglutarate + L-Methionine in the cytosol. 2-keto-4-methylthiobutyrate transamination (EC 2.6.1.5, 2.6.1.57), encoded by WP_078075254.1.
- 2-Oxoglutarate + Ornithine → L-Glutamate + L-Glutamate 5-semialdehyde in the cytosol. Ornithine transaminase (EC 2.6.1.13), encoded by WP_078075439.1 or WP_078079341.1.
- 2-Oxoglutarate + Putrescine → 4-Aminobutanal + L-Glutamate in the cytosol. Putrescine Transaminase (EC 2.6.1.82), encoded by WP_078079341.1.
- 4-Aminobutanal + H2O + NAD+ → 4-Aminobutanoate + 2 H+ + NADH in the cytosol. Aminobutyraldehyde dehydrogenase (EC 1.2.1.3), encoded by WP_078074817.1 or WP_078075391.1 or WP_078075796.1.
- 1-Pyrroline-5-carboxylate + 2 H+ + NADPH → NADP+ + L-Proline in the cytosol. Pyrroline-5-carboxylate reductase (EC 1.5.1.2), encoded by WP_078075721.1.
- FAD + L-Proline → 1-Pyrroline-5-carboxylate + FADH2 + H+ in the cytosol. Proline dehydrogenase (EC 1.5.99.8), encoded by WP_078074916.1.
- 1-Pyrroline-5-carboxylate + 2 H+ + NADH → NAD+ + L-Proline in the cytosol. Pyrroline-5-carboxylate reductase(nadh) (EC 1.5.99.8), encoded by WP_078075721.1.
- H2O + NAD+ + Succinic semialdehyde → 2 H+ + NADH + Succinate in the cytosol. Succinate-semialdehyde dehydrogenase (NAD) (EC 1.2.1.24), encoded by WP_078073607.1 or WP_078074360.1 or WP_078078721.1 or (WP_078075487.1 and WP_078078981.1).
- H2O + NADP+ + Succinic semialdehyde → 2 H+ + NADPH + Succinate in the cytosol. Succinate-semialdehyde dehydrogenase (NADP) (EC 1.2.1.79), encoded by WP_078073607.1 or WP_078075487.1 or WP_078078721.1 or WP_078078817.1 or WP_078078981.1 or (WP_078075487.1 and WP_078078981.1).
- Ornithine → Ammonium + L-Proline in the cytosol. Ornithine cyclodeaminase (EC 4.3.1.12), encoded by WP_078079888.1.
- S-Adenosyl-L-methionine + H+ → S-Adenosylmethioninamine + CO2 in the cytosol. Adenosylmethionine decarboxylase (EC 4.1.1.50), no gene assigned.
- S-Adenosylmethioninamine + Putrescine → 5-Methylthioadenosine + H+ + Spermidine in the cytosol. Spermidine synthase (EC 2.5.1.16), encoded by WP_078075936.1.
- 5-Methylthioadenosine + Phosphate → Adenine + 5-Methylthio-5-deoxy-D-ribose 1-phosphate in the cytosol. 5  methylthioadenosine phosphorylase (EC 2.4.2.28), encoded by WP_078076799.1 or WP_078079233.1.
- 5-Methylthio-5-deoxy-D-ribose 1-phosphate ⇌ 5-Methylthio-5-deoxy-D-ribulose 1-phosphate in the cytosol. 5-methylthioribose-1-phosphate isomerase (EC 5.3.1.23), encoded by WP_078077043.1.
- 5-Methylthio-5-deoxy-D-ribulose 1-phosphate → H2O + 2,3-diketo-5-methylthio-1-phosphopentane in the cytosol. 5-Methylthio-5-deoxy-D-ribulose 1-phosphate dehydratase (EC 4.2.1.109), encoded by WP_078073406.1.
- H2O + O2 + 2,3-diketo-5-methylthio-1-phosphopentane → Formate + 2 H+ + Phosphate + 2-keto-4-methylthiobutyrate in the cytosol. 2,3-diketo-5-methylthio-1-phosphopentane degradation reaction, no gene assigned.
- ATP + Reduced glutathione + Spermidine → ADP + Glutathionylspermidine + H+ + Phosphate in the cytosol. Glutathionylspermidine synthetase (EC 6.3.1.8, 6.3.1.9), encoded by WP_078079524.1.
- Glutathionylspermidine + H2O → Reduced glutathione + Spermidine in the cytosol. Glutathionylspermidine amidase (EC 3.5.1.-, 3.5.1.78), encoded by WP_078079524.1.
- Agmatine + H2O → Putrescine + Urea in the cytosol. Agmatinase (EC 3.5.3.11), encoded by WP_078074266.1.
- H2O + L-Prolinylglycine → Glycine + L-Proline in the cytosol. Aminopeptidase (pro-gly), encoded by WP_078077715.1.
- 2 ATP + L-Glutamine + H2O + Bicarbonate → 2 ADP + Carbamoyl phosphate + L-Glutamate + 2 H+ + Phosphate in the cytosol. Carbamoyl-phosphate synthase (glutamine-hydrolysing) (EC 6.3.5.5), encoded by WP_078078333.1 or WP_078078334.1.

Genes: WP_078073616.1, WP_078074806.1, WP_078075888.1, WP_078074817.1, WP_078075391.1, WP_078075796.1, WP_078078254.1, WP_078075756.1, WP_078078253.1, WP_078079620.1, WP_078079883.1, WP_078078255.1, WP_078079341.1, WP_078074266.1, WP_078078252.1, WP_078077715.1, WP_078078261.1, WP_078078260.1, WP_078078333.1, WP_078078334.1, WP_078077383.1, WP_078077381.1, WP_078079524.1, WP_078077243.1, WP_078073406.1, WP_078076799.1, WP_078079233.1, WP_078077043.1, WP_078077244.1, WP_078074551.1, WP_078079888.1, WP_078075439.1, WP_078074915.1, WP_078076173.1, WP_078075721.1, WP_078074916.1, WP_078075936.1, WP_078073607.1, WP_078074360.1, WP_078078721.1, WP_078075487.1, WP_078078981.1, WP_078078817.1, WP_078075254.1

Subsystem: Arginine and proline metabolism